3-deoxy-D-manno-octulosonate biosynthesis in Chryseobacterium piscium

Class: Carbohydrate biosynthesis. Proteins placed by automatic annotation (unreviewed entries).

Sub-pathway: 3-deoxy-D-manno-octulosonate from D-ribulose 5-phosphate
Step 2 of 3: 3-deoxy-8-phosphooctulonate synthase (EC 2.5.1.55). Genes: kdsA (DRF62_19780, A0A3D9B4M8)
  D-arabinose 5-phosphate + phosphoenolpyruvate + H2O = 3-deoxy-alpha-D-manno-2-octulosonate-8-phosphate + phosphate [RHEA:14053]
